Organism: Streptomyces pristinaespiralis ATCC 25486. Proteins placed by automatic annotation (unreviewed entries).

Sub-pathway: S-adenosyl-L-methionine from L-methionine
Step 1 of 1: methionine adenosyltransferase (EC 2.5.1.6). Genes: metK (SSDG_03596, B5HEL1), metK (SSDG_05041, B5HIQ5)
  L-methionine + ATP + H2O = S-adenosyl-L-methionine + phosphate + diphosphate [RHEA:21080]

Pathway: S-adenosyl-L-methionine biosynthesis (amino-acid biosynthesis) in Streptomyces pristinaespiralis ATCC 25486.
